DTTP biosynthesis in Nocardioides eburneiflavus

Class: Pyrimidine metabolism. Proteins placed by automatic annotation (unreviewed entries).

Member: thymidylate synthase (EC 2.1.1.45). Genes: thyA (EXE59_16790, A0A4Z1BVX0)
  dUMP + (6R)-5,10-methylene-5,6,7,8-tetrahydrofolate = 7,8-dihydrofolate + dTMP [RHEA:12104]
